# Nicotinate and nicotinamide metabolism - Erwinia tracheiphila
KEGG pathway etp00760
Organism: Erwinia tracheiphila (Prokaryotes > Bacteria > Enterobacteria > Erwinia)
The steps and any description are KEGG's general ones. This genome's genes are matched to them by orthology.
Only part of this genome's gene assignments is listed here.
Class: Metabolism > Metabolism of cofactors and vitamins

NAD biosynthesis, aspartate => quinolinate => NAD (module M00115, partly present):
1. L-Aspartate => Iminoaspartate. Reaction R00481 or R07410 or R07407.
2. Iminoaspartate => Quinolinate. Reaction R04292.
3. Quinolinate => Nicotinate D-ribonucleotide. Nicotinate D-ribonucleotide + Diphosphate + CO2 <=> Quinolinate + 5-Phospho-alpha-D-ribose 1-diphosphate (R03348, EC 2.4.2.19). Catalysed by nicotinate-nucleotide pyrophosphorylase (carboxylating): nadC (LU633_20860).
4. Nicotinate D-ribonucleotide <=> Deamino-NAD+. ATP + Nicotinate D-ribonucleotide <=> Diphosphate + Deamino-NAD+ (R03005, EC 2.7.7.1, 2.7.7.18). Catalysed by nicotinate-nucleotide adenylyltransferase: nadD (LU633_08725); HTH-type transcriptional regulator, transcriptional repressor of NAD biosynthesis genes: nadR (LU633_21350).
5. Deamino-NAD+ => NAD+. ATP + Deamino-NAD+ + Ammonia <=> AMP + Diphosphate + NAD+ (R00189, EC 6.3.1.5). Catalysed by NAD+ synthase: nadE (LU633_14430).

Further reactions:
  Nicotinate D-ribonucleotide <=> Nicotinate. Nicotinate D-ribonucleotide + Diphosphate + ADP + Orthophosphate <=> Nicotinate + 5-Phospho-alpha-D-ribose 1-diphosphate + ATP + H2O + H+ (R01724, EC 6.3.4.21). Catalysed by nicotinate phosphoribosyltransferase: pncB (LU633_15525).
  Nicotinate D-ribonucleotide => Nicotinate D-ribonucleoside. Nicotinate D-ribonucleotide + H2O <=> Nicotinate D-ribonucleoside + Orthophosphate (R03346, EC 3.1.3.5). Catalysed by 5'-nucleotidase: LU633_08815; 5'/3'-nucleotidase: surE (LU633_18265); 5'-nucleotidase / UDP-sugar diphosphatase: ushA (LU633_07085).
  Nicotinate D-ribonucleoside <=> Nicotinate. Nicotinate D-ribonucleoside + Orthophosphate <=> Nicotinate + alpha-D-Ribose 1-phosphate + H+ (R02295, EC 2.4.2.1). Catalysed by purine-nucleoside phosphorylase: deoD (LU633_21375).
  Deamino-NAD+ => Nicotinate D-ribonucleotide. Deamino-NAD+ + H2O <=> AMP + Nicotinate D-ribonucleotide (R03004, EC 3.6.1.22, 3.6.1.9). Catalysed by NAD+ diphosphatase: nudC (LU633_01460); nucleoside triphosphate diphosphatase: mazG (LU633_18365).
  Nicotinamide => Nicotinate. Nicotinamide + H2O <=> Nicotinate + Ammonia (R01268, EC 3.5.1.19). Catalysed by nicotinamidase/pyrazinamidase: pncA (LU633_12090).
  NAD+ => Nicotinamide D-ribonucleotide. NAD+ + H2O <=> AMP + Nicotinamide D-ribonucleotide (R00103, EC 3.6.1.22, 3.6.1.9). Catalysed by NAD+ diphosphatase: nudC; nucleoside triphosphate diphosphatase: mazG.
  Nicotinamide D-ribonucleotide <=> NAD+. ATP + Nicotinamide D-ribonucleotide <=> Diphosphate + NAD+ (R00137, EC 2.7.7.1, 2.7.7.18). Catalysed by nicotinate-nucleotide adenylyltransferase: nadD; HTH-type transcriptional regulator, transcriptional repressor of NAD biosynthesis genes: nadR.
  NAD+ => NADP+. ATP + NAD+ <=> ADP + NADP+ (R00104, EC 2.7.1.23). Catalysed by NAD+ kinase: nadK (LU633_08080).
  NAD+ <=> NADP+. NADPH + NAD+ <=> NADP+ + NADH (R00112, EC 1.6.1.1). Catalysed by NAD(P) transhydrogenase: sthA (LU633_23825).
  NAD+ => Nicotinamide. NAD+ + Histone N6-acetyl-L-lysine + H2O <=> Nicotinamide + Histone-L-lysine + O-Acetyl-ADP-ribose + H+ (R10633, EC 2.3.1.286). Catalysed by NAD-dependent protein deacetylase/lipoamidase: cobB (LU633_10190).
  NAD+ => Nicotinamide. NAD+ + Protein N6-acetyl-L-lysine + H2O <=> Nicotinamide + Protein lysine + O-Acetyl-ADP-ribose + H+ (R10634, EC 2.3.1.286). Catalysed by NAD-dependent protein deacetylase/lipoamidase: cobB.
  NAD+ <=> NADP+. NADPH + NAD+ + H+ <=> NADP+ + NADH + H+ (R13176, EC 7.1.1.1). Catalysed by proton-translocating NAD(P)+ transhydrogenase subunit alpha: pntA (LU633_13185); proton-translocating NAD(P)+ transhydrogenase subunit beta: pntB (LU633_13180).
  Nicotinamide D-ribonucleotide => Nicotinate D-ribonucleotide. Nicotinamide D-ribonucleotide + H2O <=> Nicotinate D-ribonucleotide + Ammonia (R02322, EC 3.5.1.42). Catalysed by nicotinamide-nucleotide amidase: pncC (LU633_09285).
  Nicotinamide D-ribonucleotide => Nicotinamide-beta-riboside. Nicotinamide D-ribonucleotide + H2O <=> Nicotinamide-beta-riboside + Orthophosphate (R02323, EC 3.1.3.5). Catalysed by 5'-nucleotidase: LU633_08815; 5'/3'-nucleotidase: surE; 5'-nucleotidase / UDP-sugar diphosphatase: ushA.
  Nicotinamide-beta-riboside <=> Nicotinamide. Nicotinamide-beta-riboside + Orthophosphate <=> Nicotinamide + alpha-D-Ribose 1-phosphate (R02294, EC 2.4.2.1). Catalysed by purine-nucleoside phosphorylase: deoD.
  Nicotinamide-beta-riboside => Nicotinamide D-ribonucleotide. ATP + Nicotinamide-beta-riboside <=> ADP + Nicotinamide D-ribonucleotide (R02324, EC 2.7.1.22). Catalysed by HTH-type transcriptional regulator, transcriptional repressor of NAD biosynthesis genes: nadR.
